Gluconeogenesis in Psychrobacter urativorans

Class: Carbohydrate biosynthesis. Proteins placed by automatic annotation (unreviewed entries).

Member: pyruvate, water dikinase (EC 2.7.9.2). Genes: AOC03_11100 (A0A0M4TE30)
  pyruvate + ATP + H2O = phosphoenolpyruvate + AMP + phosphate + 2 H(+) [RHEA:11364]
Member: glucose-6-phosphate isomerase (EC 5.3.1.9). Genes: pgi (AOC03_07000, A0A0M4U6Y8)
  alpha-D-glucose 6-phosphate = beta-D-fructose 6-phosphate [RHEA:11816]
Member: triose-phosphate isomerase (EC 5.3.1.1). Genes: tpiA (AOC03_06760, A0A0M3V8U1)
  D-glyceraldehyde 3-phosphate = dihydroxyacetone phosphate [RHEA:18585]
